# Homologous recombination - Facklamia hominis
KEGG pathway fhm03440
Organism: Facklamia hominis (Prokaryotes > Bacteria > Bacilli > Facklamia)
Derived from the reference map by orthology, which does not show that the pathway is active here.
Class: Genetic Information Processing > Replication and repair

Genes
ssb (R0V13_00040): single-stranded DNA-binding protein [K03111]
R0V13_10055: single-stranded DNA-binding protein [K03111]
recF (R0V13_00020): DNA replication/repair protein RecF [K03629]
recO (R0V13_03890): DNA repair protein RecO [K03584]
ruvA (R0V13_05300): Holliday junction branch migration protein RuvA [K03550]
ruvB (R0V13_05295): Holliday junction branch migration DNA helicase RuvB [K03551; EC 5.6.2.4]
R0V13_04755: helix-turn-helix domain-containing protein [K03655; EC 5.6.2.4]
recG (R0V13_05415): ATP-dependent DNA helicase RecG [K03655; EC 5.6.2.4]
R0V13_05755: ATP-dependent RecD-like DNA helicase [K03581; EC 3.1.11.5]
dnaE (R0V13_05280): DNA polymerase III subunit alpha [K02337; EC 2.7.7.7]
dnaN (R0V13_00010): DNA polymerase III subunit beta [K02338; EC 2.7.7.7]
dnaX (R0V13_00830): DNA polymerase III subunit gamma/tau [K02343; EC 2.7.7.7]
holA (R0V13_05565): DNA polymerase III subunit delta [K02340; EC 2.7.7.7]
R0V13_00855: DNA polymerase III subunit delta' [K02341; EC 2.7.7.7]
priA (R0V13_05475): primosomal protein N' [K04066; EC 5.6.2.4]
